Organism: Avicennia marina
Source: MapMan bin assignment (PLAZA 5.0)

Genes assigned to this bin (3):
- MSTRG.13671
- MSTRG.23040
- MSTRG.22654

MapMan bin: RNA processing > ribonuclease activities > endoribonuclease (RNase Z)
Identifier: 16.6.1
Parent bin: RNA processing > ribonuclease activities
